Chromatin organisation > post-translational histone modification > histone phosphorylation > protein kinase (MLK)
Cucumis sativus, MapMan bin assignment (MapMan store resource 536)

Identifier: 12.3.3.2
Parent bin: Chromatin organisation > post-translational histone modification > histone phosphorylation

Genes assigned to this bin (4):
csav3_7g035330 csav3_4g013290 csav3_4g023540 csav3_2g030810
